Subunit: ARL6IP5
Organism: Homo sapiens

Predicted complexes listed under this subunit:
1. HTR3E, ARL6IP5 [hu.MAP2]
2. ARL6IP5, PRRT1 [hu.MAP3]
3. ARL6IP5, ZDHHC22, PRRT1 [hu.MAP3]
4. HTR3E, ARL6IP5, ZDHHC22, PRRT1 [hu.MAP3]